Organism: Homo sapiens
Modification: phosphorylation
Evidence: text mining, prediction, high-throughput screens or automatic expansion of pathway diagrams; not curated as such by hand; the effect may be indirect

Proteins and sites reported downstream:
- STAT3: Tyr705 [Sparser; PMID 29237778]

Upstream protein: IL23A
Protein name: Interleukin-23 subunit alpha